Phosphate and sulfur in Pyrinomonas methylaliphatogenes type strain K22
Subsystem of EMBL GEMs Pyrinomonas methylaliphatogenes type strain K22, a genome-scale metabolic model of Pyrinomonas methylaliphatogenes type strain K22. It holds 3 reactions and 1 gene.
The model file names no subsystems; reactions are grouped by the subsystem or pathway that their identifiers have in BiGG, VMH, KEGG or MetaCyc, so a group may be only a fragment of its pathway.

1. FmnRD dependent monooxygenase  methanesulfonate
   Methanesulfonate + O2 + Flavin mononucleotide reduced → Formaldehyde + FMN + H+ + H2O + Sulfite  (cytosol)
   Genes: WP_041973888.1

2. FMN dependent monooxygenase  hexanesulfonate
   O2 + Flavin mononucleotide reduced + Hexanesulfonate → FMN + H+ + H2O + Sulfite + Hexanal  (cytosol)
   Genes: WP_041973888.1

3. FMN dependent monooxygenase  taurine
   O2 + Taurine + Flavin mononucleotide reduced → FMN + H+ + H2O + Sulfite + Aminoacetaldehyde  (cytosol)
   Genes: WP_041973888.1